Propanoate metabolism in uncultured Gardnerella sp.
Subsystem of 293424.4 (emmamglass/bacterialvaginosis_interactions), a genome-scale metabolic model of uncultured Gardnerella sp.. It holds 3 reactions and 3 genes.
The model file names no subsystems; reactions are grouped by the subsystem or pathway that their identifiers have in BiGG, VMH, KEGG or MetaCyc, so a group may be only a fragment of its pathway.
Identifiers like gva:HMPREF0424_0623 are KEGG genes, often of other species, which seem to stand in for this genome's matching genes.

- Propionate + ATP <=> Propionyl phosphate + ADP in the cytosol. ATP:propanoate phosphotransferase (EC 2.7.2.1, 2.7.2.15), encoded by gva:HMPREF0424_0623.
- Phosphate + Propionyl-CoA <=> CoA + Propionyl phosphate in the cytosol. PTAALT-RXN (EC 2.3.1.-, 2.3.1.222, 2.3.1.8), encoded by gva:HMPREF0424_0624.
- 2-Oxobutyrate + CoA <=> Propionyl-CoA + Formate in the cytosol. 2-Oxobutanoate formate lyase (EC 2.3.1.-, 2.3.1.54), encoded by gvg:HMPREF0421_20633.